MapMan bin: Cellular respiration > oxidative phosphorylation > NADH dehydrogenase complex > non-core modules > alpha subcomplex > component NDUFA9
Species: Oropetium thomaeum
Database: MapMan bin assignment (PLAZA 5.0)
Identifier: 2.4.1.4.1.8
Parent bin: Cellular respiration > oxidative phosphorylation > NADH dehydrogenase complex > non-core modules > alpha subcomplex

Genes assigned to this bin (1):
- Ot_Chr1_g04645
